Purine salvage in Siccibacter colletis YSD YN2

Genome GCF_025914095.1 (Gammaproteobacteria); 4 of 5 orthologous groups present.

- DeoD, Purine-nucleoside phosphorylase (COG0813; EC 2.4.2.1): KFZ77_RS16540 (WP_264384816.1, 239 aa)
- XapA, Purine nucleoside phosphorylase (COG0005; EC 2.4.2.1): KFZ77_RS16985 (WP_264384872.1, 278 aa)
- Apt, Adenine/guanine phosphoribosyltransferases (COG0503; EC 2.4.2.7): KFZ77_RS04125 (WP_031524129.1, 152 aa), KFZ77_RS04810 (WP_031524370.1, 183 aa)
- HptA, Hypoxanthine-guanine phosphoribosyltransferase (COG0634; EC 2.4.2.8): KFZ77_RS03680 (WP_031518508.1, 178 aa)
Not found in this genome: Hpt1 (COG2236)
